One subsystem of EMBL GEMs Desulfotomaculum acetoxidans DSM 771, a genome-scale metabolic model of Desulfotomaculum acetoxidans DSM 771: 23 reactions and 32 genes.
The model file names no subsystems; reactions are grouped by the subsystem or pathway that their identifiers have in BiGG, VMH, KEGG or MetaCyc, so a group may be only a fragment of its pathway.

reaction | equation | compartment | EC | gene rule | PMID
3-deoxy-D-arabino-heptulosonate 7-phosphate synthetase | D-Erythrose 4-phosphate + H2O + Phosphoenolpyruvate → 2-Dehydro-3-deoxy-D-arabino-heptonate 7-phosphate + Phosphate | cytosol | 2.5.1.54 | WP_015756514.1 or WP_015757632.1 | -
3-dehydroquinate synthase | 2-Dehydro-3-deoxy-D-arabino-heptonate 7-phosphate → 3-Dehydroquinate + Phosphate | cytosol | 4.2.3.4 | WP_015756406.1 or WP_015758217.1 | -
3-dehydroquinate dehydratase, irreversible | 3-Dehydroquinate → 3-Dehydroshikimate + H2O | cytosol | 4.2.1.10 | WP_015757718.1 or WP_083773442.1 | -
Shikimate dehydrogenase | 3-Dehydroshikimate + H+ + NADPH ⇌ NADP+ + Shikimate | cytosol | 1.1.1.282 | WP_015758218.1 | -
Shikimate kinase | ATP + Shikimate → ADP + H+ + Shikimate 5-phosphate | cytosol | 2.7.1.71 | WP_015758217.1 | -
3-phosphoshikimate 1-carboxyvinyltransferase | Phosphoenolpyruvate + Shikimate 5-phosphate ⇌ 5-O-(1-Carboxyvinyl)-3-phosphoshikimate + Phosphate | cytosol | 2.5.1.19 | WP_015756404.1 | -
Chorismate synthase | 5-O-(1-Carboxyvinyl)-3-phosphoshikimate → Chorismate + Phosphate | cytosol | 4.2.3.5 | WP_015756405.1 | -
Anthranilate synthase | Chorismate + L-Glutamine → Anthranilate + L-Glutamate + H+ + Pyruvate | cytosol | 4.1.3.27 | WP_015759134.1 or WP_015759525.1 or (WP_015756516.1 and WP_015756517.1) or (WP_015756516.1 and WP_015759525.1) | -
Anthranilate phosphoribosyltransferase | Anthranilate + 5-Phospho-alpha-D-ribose 1-diphosphate → Diphosphate + N-(5-Phospho-D-ribosyl)anthranilate | cytosol | 2.4.2.18 | WP_015756518.1 or WP_015758243.1 or WP_015759525.1 | -
Phosphoribosylanthranilate isomerase (irreversible) | N-(5-Phospho-D-ribosyl)anthranilate → 1-(2-Carboxyphenylamino)-1-deoxy-D-ribulose 5-phosphate | cytosol | 5.3.1.24 | WP_015756520.1 or WP_083773445.1 | -
Indole-3-glycerol-phosphate synthase | 1-(2-Carboxyphenylamino)-1-deoxy-D-ribulose 5-phosphate + H+ → C'-(3-Indolyl)-glycerol 3-phosphate + CO2 + H2O | cytosol | 4.1.1.48 | WP_015756519.1 or WP_015758242.1 | -
Tryptophan synthase (indoleglycerol phosphate) | C'-(3-Indolyl)-glycerol 3-phosphate + L-Serine → Glyceraldehyde 3-phosphate + H2O + L-Tryptophan | cytosol | 4.2.1.20 | WP_015756521.1 and WP_015757325.1 | -
Tryptophan synthase (indoleglycerol phosphate) | C'-(3-Indolyl)-glycerol 3-phosphate → Glyceraldehyde 3-phosphate + Indole | cytosol | 4.2.1.20 | WP_015756521.1 | -
Tryptophan synthase (indole) | Indole + L-Serine → H2O + L-Tryptophan | cytosol | 4.2.1.20 | WP_015757325.1 or WP_015757618.1 | -
Phenylalanine transaminase | 2-Oxoglutarate + L-Phenylalanine ⇌ L-Glutamate + Phenylpyruvate | cytosol | 2.6.1.9 | WP_012813457.1 or WP_015756534.1 or WP_015756910.1 or WP_015757835.1 or WP_015757838.1 | -
Tyrosine transaminase | 2-Oxoglutarate + L-Tyrosine ⇌ 3-(4-Hydroxyphenyl)pyruvate + L-Glutamate | cytosol | 2.6.1.1, 2.6.1.5, 2.6.1.57 | WP_012813457.1 or WP_015756534.1 or WP_015756910.1 or WP_015757835.1 or WP_015757838.1 | -
Indolepyruvate ferredoxin oxidoreductase (hydroxyphenylpyvurate) | 3-(4-Hydroxyphenyl)pyruvate + CoA + Ferredoxin (oxidized form 4:2) ⇌ CO2 + H+ + 4 Hydroxyphenylacetyl CoA C29H42N7O18P3S + Ferredoxin (reduced form 4:2) | cytosol | - | WP_012813460.1 and WP_012813461.1 | -
Indolepyruvate ferredoxin oxidoreductase (phenylpyvurate) | CoA + Phenylpyruvate + Ferredoxin (oxidized form 4:2) ⇌ CO2 + H+ + Phenylacetyl-CoA + Ferredoxin (reduced form 4:2) | cytosol | - | WP_012813460.1 and WP_012813461.1 | -
Indolepyruvate ferredoxin oxidoreductase | CoA + Indolepyruvate + Ferredoxin (oxidized form 4:2) ⇌ CO2 + H+ + Ferredoxin (reduced form 4:2) + S-2-(indol-3-yl)acetyl-CoA | cytosol | - | WP_012813460.1 and WP_012813461.1 | -
Chorismate mutase | Chorismate → Prephenate | cytosol | 5.4.99.5 | WP_015756514.1 or WP_015756515.1 or WP_015757646.1 | -
Prephenate dehydrogenase | NAD+ + Prephenate → 3-(4-Hydroxyphenyl)pyruvate + CO2 + NADH | cytosol | 1.3.1.12 | WP_015756610.1 | -
Prephenate dehydratase | H+ + Prephenate → CO2 + H2O + Phenylpyruvate | cytosol | 4.2.1.91 | WP_015756515.1 | -
Quinate dehydrogenase | NAD+ + Quinate ⇌ 3-Dehydroquinate + 2 H+ + NADH | cytosol | 1.1.1.282 | WP_015758218.1 | -

Genes: WP_015756518.1, WP_015758243.1, WP_015759525.1, WP_015759134.1, WP_015756516.1, WP_015756517.1, WP_015756514.1, WP_015756515.1, WP_015757646.1, WP_015756405.1, WP_015757632.1, WP_015756406.1, WP_015758217.1, WP_015757718.1, WP_083773442.1, WP_015756519.1, WP_015758242.1, WP_012813460.1, WP_012813461.1, WP_012813457.1, WP_015756534.1, WP_015756910.1, WP_015757835.1, WP_015757838.1, WP_015756610.1, WP_015756520.1, WP_083773445.1, WP_015756404.1, WP_015758218.1, WP_015756521.1, WP_015757325.1, WP_015757618.1

Subsystem: Tyrosine, Tryptophan, and Phenylalanine Metabolism